A KEGG organism pathway
Organism: Polyergus mexicanus (Eukaryotes > Animals > Insects > Hymenoptera)
Projected from a reference pathway through KEGG orthologs, so not all of it need apply to this organism.

## Genes
* Ogg1 (138933052): (RefSeq) N-glycosylase/DNA lyase [K03660; EC 3.2.2.-, 4.2.99.18]
* Nthl1 (138933289): (RefSeq) endonuclease III-like protein 1 [K10773; EC 3.2.2.-, 4.2.99.18]
* Smug (138934377): (RefSeq) single-strand selective monofunctional uracil DNA glycosylase [K10800; EC 3.2.2.-]
* 138931737: putative 3-methyladenine DNA glycosylase isoform X1 [K03652; EC 3.2.2.21]
* 138936397: uncharacterized protein isoform X1 [K20813; EC 3.2.2.29]
* Tdg (138939106): (RefSeq) probable serine/threonine-protein kinase yakA [K20813; EC 3.2.2.29]
* Rrp1 (138935673): (RefSeq) exodeoxyribonuclease [K10771; EC 3.1.11.2]
* Pnkp (138944935): (RefSeq) uncharacterized protein F21D5.5 [K08073; EC 3.1.3.32, 2.7.1.78]
* Gkt (138939200): (RefSeq) probable tyrosyl-DNA phosphodiesterase [K10862; EC 3.1.4.-]
* 138933405: DNA polymerase beta [K02330; EC 2.7.7.7, 4.2.99.-]
* 138942655: high mobility group protein DSP1 isoform X1 [K10802]
* Parp1 (138933466): (RefSeq) poly [ADP-ribose] polymerase [K24070; EC 2.4.2.30]
* 138932678: uncharacterized protein isoform X1 [K07759; EC 3.2.1.143]
* 138935391: poly(ADP-ribose) glycohydrolase isoform X1 [K07759; EC 3.2.1.143]
* 138936035: ADP-ribosylhydrolase ARH3 [K11687; EC 3.2.1.143]
* Aptx (138939357): (RefSeq) aprataxin [K10863; EC 3.6.1.70, 3.6.1.71, 3.6.1.72]
* Xrcc1 (138933195): (RefSeq) DNA repair protein XRCC1 [K10803]
* Tam (138932622): (RefSeq) DNA polymerase subunit gamma-1, mitochondrial [K02332; EC 2.7.7.7]
* Dnapol-gamma35 (138941246): (RefSeq) DNA polymerase subunit gamma-2 [K02333]
* Dnalig3 (138945211): (RefSeq) DNA ligase 3 isoform X1 [K10776; EC 6.5.1.1]
* 138932820: DNA polymerase delta subunit 2 isoform X1 [K02328]
* 138933301: DNA polymerase delta subunit 2 isoform X1 [K02328]
* 138942268: DNA polymerase delta subunit 3 [K03504]
* Dnapol-epsilon255 (138933107): (RefSeq) DNA polymerase epsilon catalytic subunit 1 isoform X1 [K02324; EC 2.7.7.7]
* Dnapol-epsilon58 (138933528): (RefSeq) DNA polymerase epsilon subunit 2 [K02325; EC 2.7.7.7]
* Chrac-14 (138939238): (RefSeq) DNA polymerase epsilon subunit 3 [K02326; EC 2.7.7.7]
* Pole4 (138934005): (RefSeq) DNA polymerase epsilon subunit 4 [K03506; EC 2.7.7.7]
* Pcna (138933641): (RefSeq) proliferating cell nuclear antigen [K04802]
* Gnf1 (138940887): (RefSeq) replication factor C subunit 1 isoform X1 [K10754]
* 138931818: replication factor C subunit 4 [K10755]
* Rfc4 (138935232): (RefSeq) replication factor C subunit 2 [K10755]
* Rfc38 (138935916): (RefSeq) replication factor C subunit 3 isoform X1 [K10756]
* Rfc3 (138943287): (RefSeq) replication factor C subunit 5 [K10756]
* Fen1 (138939321): (RefSeq) flap endonuclease 1 [K04799; EC 3.1.-.-]
* Dnalig1 (138942587): (RefSeq) DNA ligase 1 isoform X1 [K10747; EC 6.5.1.1, 6.5.1.6, 6.5.1.7]

The pathway described above: Base excision repair - Polyergus mexicanus
KEGG pathway pmec03410
Class: Genetic Information Processing > Replication and repair
